Organism: Populus trichocarpa
Source: MapMan bin assignment (PLAZA 5.0)

Genes assigned to this bin (1):
- LOC7478618 (protein TIC 100)

MapMan bin: Protein translocation > chloroplast > inner envelope TIC translocation system > TIC-20 complex > component Tic100
Identifier: 23.1.3.1.3
Parent bin: Protein translocation > chloroplast > inner envelope TIC translocation system > TIC-20 complex
